L-proline biosynthesis in Glossina palpalis gambiensis

Class: Amino-acid biosynthesis. Proteins placed by automatic annotation (unreviewed entries).

Sub-pathway: L-glutamate 5-semialdehyde from L-glutamate
Step 2 of 2: glutamate-5-semialdehyde dehydrogenase (EC 1.2.1.41). Genes: GPPI022413 (A0A1B0B8P0)
  L-glutamate 5-semialdehyde + phosphate + NADP(+) = L-glutamyl 5-phosphate + NADPH + H(+) [RHEA:19541]

Sub-pathway: L-glutamate 5-semialdehyde from L-ornithine
Step 1 of 1: ornithine aminotransferase (EC 2.6.1.13). Genes: GPPI003057 (A0A1B0ANL6)
  a 2-oxocarboxylate + L-ornithine = L-glutamate 5-semialdehyde + an L-alpha-amino acid [RHEA:13877]

Sub-pathway: L-proline from L-glutamate 5-semialdehyde
Step 1 of 1: pyrroline-5-carboxylate reductase (EC 1.5.1.2). Genes: GPPI042754 (A0A1B0BWJ5), GPPI050692 (A0A1B0C6T3)
  L-proline + NADP(+) = (S)-1-pyrroline-5-carboxylate + NADPH + 2 H(+) [RHEA:14109]
  L-proline + NAD(+) = (S)-1-pyrroline-5-carboxylate + NADH + 2 H(+) [RHEA:14105]
